Organism: Anthoceros agrestis
Source: MapMan bin assignment (PLAZA 5.0)

Genes assigned to this bin (1):
- AagrBONN_evm.TU.Sc2ySwM_368.2261

MapMan bin: Cytoskeleton organisation > microtubular network > Kinesin microtubule-based motor protein activities > motor protein (Kinesin-9)
Identifier: 20.1.3.8
Parent bin: Cytoskeleton organisation > microtubular network > Kinesin microtubule-based motor protein activities
